# Microbulbifer sp. SSSA002

Carbohydrate-active enzymes of this genome, by CAZy family (locus or protein name [GenBank protein]).
Taxonomy ID: 3243376
Lineage: cellular organisms; Bacteria; Pseudomonadati; Pseudomonadota; Gammaproteobacteria; Cellvibrionales; Microbulbiferaceae; Microbulbifer; unclassified Microbulbifer
Glycoside Hydrolases (GH) in 30 proteins; GlycosylTransferases (GT) in 38 proteins; Carbohydrate Esterases (CE) in 3 proteins; Auxiliary Activitys (AA) in 2 proteins; Carbohydrate-Binding Modules (CBM) in 12 proteins

GH3
  ACJJIF_06585 (NagZ) [XZZ63189.1]
  ACJJIF_21050 [XZZ61935.1]
GH4
  ACJJIF_22315 [XZZ64248.1]
GH12
  ACJJIF_20695 [XZZ61869.1]
GH13
  ACJJIF_12525 [XZZ60336.1]
  ACJJIF_12495 [XZZ60330.1]
  ACJJIF_12430 [XZZ60317.1]
  ACJJIF_12500 [XZZ60331.1]
GH16
  ACJJIF_20735 [XZZ61877.1]
GH16+CBM32+CBM32
  ACJJIF_20730 [XZZ61876.1]
GH18
  ACJJIF_13815 [XZZ60586.1]
GH23
  ACJJIF_22100 [XZZ64189.1]
  ACJJIF_08870 [XZZ63620.1]
  ACJJIF_11325 [XZZ60103.1]
  ACJJIF_06635 [XZZ63199.1]
  ACJJIF_20350 (MltF) [XZZ61809.1]
  ACJJIF_13215 [XZZ60468.1]
  ACJJIF_02510 [XZZ62407.1]
GH23+CBM50+CBM50+CBM50
  ACJJIF_01945 [XZZ62298.1]
GH24
  ACJJIF_07280 [XZZ63320.1]
GH31
  ACJJIF_12490 [XZZ60329.1]
GH103
  ACJJIF_19165 (MltB) [XZZ61588.1]
  ACJJIF_00195 [XZZ60037.1]
  ACJJIF_16110 [XZZ61015.1]
GH178
  ACJJIF_08000 [XZZ63450.1]
GH186
  ACJJIF_00465 [XZZ59982.1]
GH191
  ACJJIF_03430 [XZZ62584.1]
GHnc
  ACJJIF_13090 [XZZ60443.1]
GT1
  ACJJIF_21705 [XZZ62058.1]
GT2
  ACJJIF_20190 [XZZ61777.1]
  ACJJIF_20340 [XZZ61807.1]
  ACJJIF_00455 (MdoH) [XZZ59980.1]
  ACJJIF_12810 [XZZ60390.1]
  ACJJIF_20180 [XZZ64161.1]
GT2+GT2
  ACJJIF_10530 [XZZ63941.1]
GT4
  ACJJIF_06735 [XZZ63218.1]
  ACJJIF_07960 [XZZ63442.1]
  ACJJIF_08240 [XZZ63496.1]
  ACJJIF_08010 [XZZ63452.1]
  ACJJIF_06715 [XZZ63214.1]
  ACJJIF_06190 [XZZ63113.1]
  ACJJIF_12815 [XZZ60391.1]
  ACJJIF_06710 [XZZ63213.1]
  ACJJIF_12750 [XZZ60380.1]
  ACJJIF_21910 (fragment) [XZZ64227.1]
  ACJJIF_10145 [XZZ63868.1]
GT4+GT2
  ACJJIF_14820 [XZZ60766.1]
GT4+GT2+GT4
  ACJJIF_10555 [XZZ63946.1]
GT19
  ACJJIF_08630 (LpxB) [XZZ63573.1]
GT26
  ACJJIF_20185 (fragment) [XZZ61776.1]
GT28
  ACJJIF_20085 (MurG) [XZZ61757.1]
GT30
  ACJJIF_12805 (WaaA) [XZZ60389.1]
GT51
  ACJJIF_05540 (PbpC) [XZZ62988.1]
  ACJJIF_00635 [XZZ60005.1]
  ACJJIF_17115 (MrcB) [XZZ61208.1]
  ACJJIF_15965 [XZZ60988.1]
GT83
  ACJJIF_00450 (fragment) [XZZ59979.1]
GT107+GT107
  ACJJIF_10515 [XZZ63938.1]
GT119
  ACJJIF_20080 (FtsW) [XZZ61756.1]
  ACJJIF_19160 (RodA) [XZZ61587.1]
GT121
  ACJJIF_12830 [XZZ60394.1]
GTnc
  ACJJIF_10520 [XZZ63939.1]
  ACJJIF_14825 [XZZ60767.1]
  ACJJIF_10535 [XZZ63942.1]
CE4
  ACJJIF_08080 [XZZ63466.1]
CE9
  ACJJIF_19470 (NagA) [XZZ61646.1]
CE11
  ACJJIF_20110 (LpxC) [XZZ61762.1]
AA10+CBM12+CBM12
  ACJJIF_02100 [XZZ62328.1]
AA10+CBM73
  ACJJIF_12170 (GbpA) [XZZ60265.1]
CBM5+CBM5+GH19
  ACJJIF_18775 [XZZ61515.1]
CBM13
  ACJJIF_02305 [XZZ62368.1]
CBM32+CBM32
  ACJJIF_04700 [XZZ62829.1]
CBM48+GH13
  ACJJIF_11730 (PulA) [XZZ60182.1]
CBM50
  ACJJIF_15155 [XZZ60832.1]
  ACJJIF_16060 [XZZ61006.1]
  ACJJIF_21105 [XZZ61946.1]
CBMnc+CBMnc
  ACJJIF_11530 [XZZ60143.1]